Pathway: Lysine degradation - Glutamicibacter creatinolyticus
KEGG pathway gcr00310
Organism: Glutamicibacter creatinolyticus (Prokaryotes > Bacteria > Actinomycetota > Glutamicibacter)
Derived from the reference map by orthology, which does not show that the pathway is active here.
Class: Metabolism > Amino acid metabolism

[Reactions]
- L-Lysine => 5-Aminopentanamide. L-Lysine + Oxygen <=> 5-Aminopentanamide + CO2 + H2O (R00449, EC 1.13.12.2). Catalysed by lysine 2-monooxygenase: GcLGCM259_0537.
- 5-Aminopentanoate <=> 5-Oxopentanoate. 5-Aminopentanoate + 2-Oxoglutarate <=> 5-Oxopentanoate + L-Glutamate (R02274, EC 2.6.1.48). Catalysed by 4-aminobutyrate aminotransferase / (S)-3-amino-2-methylpropionate transaminase / 5-aminovalerate transaminase: GcLGCM259_0487, gabT (GcLGCM259_2149).
- 5-Oxopentanoate <=> Glutarate. 5-Oxopentanoate + NAD+ + H2O <=> Glutarate + NADH + H+ (R02401, EC 1.2.1.20). Catalysed by succinate-semialdehyde dehydrogenase / glutarate-semialdehyde dehydrogenase: GcLGCM259_0627, GcLGCM259_2370, GcLGCM259_2654, GcLGCM259_2659, GcLGCM259_2819.
- Glutaryl-CoA => Crotonoyl-CoA. Glutaryl-CoA + Electron-transferring flavoprotein <=> Crotonoyl-CoA + Reduced electron-transferring flavoprotein + CO2 (R02488, EC 1.3.8.6). Catalysed by glutaryl-CoA dehydrogenase: acrC (GcLGCM259_0172), GcLGCM259_0494, GcLGCM259_0728, GcLGCM259_2365, GcLGCM259_2622.
- Acetoacetyl-CoA => Acetyl-CoA. 2 Acetyl-CoA <=> CoA + Acetoacetyl-CoA (R00238, EC 2.3.1.9). Catalysed by acetyl-CoA C-acetyltransferase: GcLGCM259_1273, GcLGCM259_1390, GcLGCM259_1653, GcLGCM259_2093, GcLGCM259_2503, GcLGCM259_2623.
- Enzyme N6-(dihydrolipoyl)lysine => Enzyme N6-(lipoyl)lysine. Enzyme N6-(dihydrolipoyl)lysine + NAD+ <=> Enzyme N6-(lipoyl)lysine + NADH + H+ (R07618, EC 1.8.1.4). Catalysed by dihydrolipoyl dehydrogenase: lpdA (GcLGCM259_1815).
- 4-Trimethylammoniobutanal => 4-Trimethylammoniobutanoate. 4-Trimethylammoniobutanal + NAD+ + H2O <=> 4-Trimethylammoniobutanoate + NADH + H+ (R03283, EC 1.2.1.3). Catalysed by aldehyde dehydrogenase (NAD+): alkH (GcLGCM259_0055), GcLGCM259_0579.
